Organism: Flavobacterium sediminis. Proteins placed by automatic annotation (unreviewed entries).

Sub-pathway: L-alanine and anthranilate from L-kynurenine
Step 1 of 1: kynureninase (EC 3.7.1.3). Genes: kynU (DI487_00440, A0A2U8QRM8)
  L-kynurenine + H2O = anthranilate + L-alanine + H(+) [RHEA:16813]
  3-hydroxy-L-kynurenine + H2O = 3-hydroxyanthranilate + L-alanine + H(+) [RHEA:25143]

Pathway: L-kynurenine degradation (amino-acid degradation) in Flavobacterium sediminis.
